Organism: Beta vulgaris subsp. vulgaris. Proteins placed by automatic annotation (unreviewed entries).

Member: 3-hydroxyisobutyrate dehydrogenase (EC 1.1.1.31). Genes: BVRB_8g187780 (A0A0J8BQZ3)
  3-hydroxy-2-methylpropanoate + NAD(+) = 2-methyl-3-oxopropanoate + NADH + H(+) [RHEA:17681]

Pathway: L-valine degradation (amino-acid degradation) in Beta vulgaris subsp. vulgaris.
